Organism: Parahaliea aestuarii. Proteins placed by automatic annotation (unreviewed entries).

Sub-pathway: N(2)-acetyl-L-ornithine from L-glutamate
Step 1 of 4: amino-acid N-acetyltransferase (EC 2.3.1.1). Genes: argA (FVW59_07590, A0A5C8ZWP4)
  L-glutamate + acetyl-CoA = N-acetyl-L-glutamate + CoA + H(+) [RHEA:24292]
Step 1 of 4: amino-acid N-acetyltransferase (EC 2.3.1.1); glutamate N-acetyltransferase (EC 2.3.1.35). Genes: argJ (FVW59_03355, A0A5C9A6X1)
  L-glutamate + acetyl-CoA = N-acetyl-L-glutamate + CoA + H(+) [RHEA:24292]
  N(2)-acetyl-L-ornithine + L-glutamate = N-acetyl-L-glutamate + L-ornithine [RHEA:15349]
Step 2 of 4: acetylglutamate kinase (EC 2.7.2.8). Genes: argB (FVW59_08355, A0A5C8ZV75)
  N-acetyl-L-glutamate + ATP = N-acetyl-L-glutamyl 5-phosphate + ADP [RHEA:14629]
Step 3 of 4: N-acetyl-gamma-glutamyl-phosphate reductase (EC 1.2.1.38). Genes: argC (FVW59_18310, A0A5C8ZMP3)
  N-acetyl-L-glutamate 5-semialdehyde + phosphate + NADP(+) = N-acetyl-L-glutamyl 5-phosphate + NADPH + H(+) [RHEA:21588]
Step 4 of 4: acetylornithine transaminase (EC 2.6.1.11). Genes: argD (FVW59_13770, A0A5C8ZQ78)
  N(2)-acetyl-L-ornithine + 2-oxoglutarate = N-acetyl-L-glutamate 5-semialdehyde + L-glutamate [RHEA:18049]

Sub-pathway: carbamoyl phosphate from bicarbonate
Step 1 of 1: carbamoyl-phosphate synthase (glutamine-hydrolyzing) (EC 6.3.5.5). Genes: carA (FVW59_02110, A0A5C9A3S6)
  hydrogencarbonate + L-glutamine + 2 ATP + H2O = carbamoyl phosphate + L-glutamate + 2 ADP + phosphate + 2 H(+) [RHEA:18633]
  L-glutamine + H2O = L-glutamate + NH4(+) [RHEA:15889]
Step 1 of 1: carbamoyl-phosphate synthase (glutamine-hydrolyzing) (EC 6.3.5.5); carbamoyl-phosphate synthase (ammonia) (EC 6.3.4.16). Genes: carB (FVW59_02115, A0A5C9A4S7)
  hydrogencarbonate + L-glutamine + 2 ATP + H2O = carbamoyl phosphate + L-glutamate + 2 ADP + phosphate + 2 H(+) [RHEA:18633]
  hydrogencarbonate + NH4(+) + 2 ATP = carbamoyl phosphate + 2 ADP + phosphate + 2 H(+) [RHEA:18029]

Sub-pathway: L-arginine from L-ornithine and carbamoyl phosphate
Step 2 of 3: argininosuccinate synthase (EC 6.3.4.5). Genes: argG (FVW59_02770, A0A5C9A434)
  L-citrulline + L-aspartate + ATP = 2-(N(omega)-L-arginino)succinate + AMP + diphosphate + H(+) [RHEA:10932]
Step 3 of 3: argininosuccinate lyase (EC 4.3.2.1). Genes: argH (FVW59_14420, A0A5C8ZQ21)
  2-(N(omega)-L-arginino)succinate = fumarate + L-arginine [RHEA:24020]

Pathway: L-arginine biosynthesis (amino-acid biosynthesis) in Parahaliea aestuarii.
